L-serine biosynthesis in Sphingomonas kyeonggiensis

Class: Amino-acid biosynthesis. Proteins placed by automatic annotation (unreviewed entries).

Sub-pathway: L-serine from 3-phospho-D-glycerate
Step 1 of 3: phosphoglycerate dehydrogenase (EC 1.1.1.95); 2-oxoglutarate reductase (EC 1.1.1.399). Genes: GGR46_004539 (A0A7W6JWP6), HNP52_000653 (A0A7W7NRA3)
  (2R)-3-phosphoglycerate + NAD(+) = 3-phosphooxypyruvate + NADH + H(+) [RHEA:12641]
  (R)-2-hydroxyglutarate + NAD(+) = 2-oxoglutarate + NADH + H(+) [RHEA:49612]
Step 2 of 3: phosphoserine transaminase (EC 2.6.1.52). Genes: GGR46_004540 (A0A7W6JYK8), HNP52_000654 (A0A7W7NQ71)
  O-phospho-L-serine + 2-oxoglutarate = 3-phosphooxypyruvate + L-glutamate [RHEA:14329]
Step 3 of 3: phosphoserine phosphatase (EC 3.1.3.3). Genes: GGR46_000624 (A0A7W6JPE6), HNP52_002621 (A0A7W7NT35)
  O-phospho-D-serine + H2O = D-serine + phosphate [RHEA:24873]
  O-phospho-L-serine + H2O = L-serine + phosphate [RHEA:21208]
